One subsystem of EMBL GEMs Mycobacterium shinjukuense CCUG 53584, a genome-scale metabolic model of Mycobacterium shinjukuense CCUG 53584: 8 reactions and 12 genes.
The model file names no subsystems; reactions are grouped by the subsystem or pathway that their identifiers have in BiGG, VMH, KEGG or MetaCyc, so a group may be only a fragment of its pathway.

1. BMNMSHS
   Mycothiol (reduced) + Bimane -> 2 H+ + Bimane conjugated mycothiol (mtb)  (cytosol)

2. Cys-1D-myo-inositol 2-deoxy-D-glucopyranoside synthase
   ATP + L-Cysteine + 1D-myo-inositol 2-deoxy-D-glucopyranoside -> AMP + 2 H+ + Diphosphate + Cys-1D-myo-inositol 2-deoxy-D-glucopyranoside  (cytosol)
   Genes: WP_083046904.1

3. CYTBD2
   2 H+ [cytosol] + Menaquinol 8 [cytosol] + 0.5 O2 [cytosol] -> H2O [cytosol] + Menaquinone 8 [cytosol] + 2 H+ [extracellular space]
   Genes: WP_083046054.1 and WP_083046055.1 and WP_083046056.1 and WP_083046057.1

4. Formyl coa hydrolase, EC 3.1.2.10
   Formyl-CoA + H2O -> CoA + Formate + H+  (cytosol)
   Genes: WP_083047543.1

5. MYCTR
   NADP+ + 2 Mycothiol (reduced) <-> H+ + NADPH + Mycothiol (oxidized - dimer)  (cytosol)
   Genes: WP_083046222.1

6. MYCTR2
   Oxidized glutathione + 2 Mycothiol (reduced) <-> 2 Reduced glutathione + Mycothiol (oxidized - dimer)  (cytosol)
   Genes: WP_083046222.1

7. Peroxidase (multiple substrates), EC 1.11.1.7
   Hydrogen peroxide + Methanol -> Formaldehyde + 2 H2O  (cytosol)
   Genes: WP_083049066.1

8. Aldehyde dehydrogenase  formaldehyde  NAD, EC 1.2.1.46
   Formaldehyde + H2O + NAD+ -> Formate + 2 H+ + NADH  (cytosol)
   Genes: WP_083045768.1 or WP_083046526.1 or WP_083049032.1 or WP_083049560.1

Subsystem: Redox Metabolism